Glycolysis in Pontibacterium sinense

Class: Carbohydrate degradation. Proteins placed by automatic annotation (unreviewed entries).

Sub-pathway: D-glyceraldehyde 3-phosphate and glycerone phosphate from D-glucose
Step 2 of 4: glucose-6-phosphate isomerase (EC 5.3.1.9). Genes: pgi (IOQ59_04060, A0A8J7K662)
  alpha-D-glucose 6-phosphate = beta-D-fructose 6-phosphate [RHEA:11816]
Step 3 of 4: 6-phosphofructokinase (EC 2.7.1.11). Genes: pfkA (IOQ59_17635, A0A8J7FCM9)
  beta-D-fructose 6-phosphate + ATP = beta-D-fructose 1,6-bisphosphate + ADP + H(+) [RHEA:16109]
Step 4 of 4: fructose-bisphosphate aldolase (EC 4.1.2.13). Genes: IOQ59_00960 (A0A8J7K8N2)
  beta-D-fructose 1,6-bisphosphate = D-glyceraldehyde 3-phosphate + dihydroxyacetone phosphate [RHEA:14729]

Sub-pathway: D-glyceraldehyde 3-phosphate from glycerone phosphate
Step 1 of 1: triose-phosphate isomerase (EC 5.3.1.1). Genes: tpiA (IOQ59_18440, A0A8J7K6Y5)
  D-glyceraldehyde 3-phosphate = dihydroxyacetone phosphate [RHEA:18585]

Sub-pathway: pyruvate from D-glyceraldehyde 3-phosphate
Step 2 of 5: phosphoglycerate kinase (EC 2.7.2.3). Genes: pgk (IOQ59_00955, A0A8J7FR27)
  (2R)-3-phosphoglycerate + ATP = (2R)-3-phospho-glyceroyl phosphate + ADP [RHEA:14801]
Step 3 of 5: phosphoglycerate mutase (2,3-diphosphoglycerate-dependent) (EC 5.4.2.11); phosphoglycerate mutase (2,3-diphosphoglycerate-independent) (EC 5.4.2.12). Genes: gpmI (IOQ59_17835, A0A8J7K6V9)
  (2R)-2-phosphoglycerate = (2R)-3-phosphoglycerate [RHEA:15901]
Step 4 of 5: phosphopyruvate hydratase (EC 4.2.1.11). Genes: eno (IOQ59_02170, A0A8J7F8C6)
  (2R)-2-phosphoglycerate = phosphoenolpyruvate + H2O [RHEA:10164]
Step 5 of 5: pyruvate kinase (EC 2.7.1.40). Genes: pyk (IOQ59_06225, A0A8J7JXZ1)
  pyruvate + ATP = phosphoenolpyruvate + ADP + H(+) [RHEA:18157]
